# Cadherin signaling - Cyprinus carpio (common carp) (part 1 of 2)
KEGG pathway ccar04519
Organism: Cyprinus carpio (common carp) (Eukaryotes > Animals > Fishes > Cypriniformes)
Derived from the reference map by orthology, which does not show that the pathway is active here.

Interactions and regulation (reference wiring, genes placed by orthology):
- The complex of wasf1 + abi2a/109089015 [ABI2] + brk1/109098613 [C3ORF10] + nckap1l/nckap1/109074361 [NCKAP1] + cyfip2/109091037 [CYFIP] activates arpc5la group (arpc5la, arpc5b, arpc4, arpc3, arpc1a, arpc1b, actr3b, actr3, actr2b, actr2a, arpc2, 109053042 [ARPC5], 109059395 [ARPC5], 109069819 [ARPC5], 109071628 [ARPC5], 109082282 [ARPC5], 109086009 [ARPC5], 109095345 [ARPC5], 109112762 [ARPC5], 109061643 [ARPC4], 109076113 [ARPC4], 109076148 [ARPC4], 109091481 [ARPC4], 109045176 [ARPC3], 109049864 [ARPC1A_B], 109049877 [ARPC1A_B], 109050656 [ARPC1A_B], 109050674 [ARPC1A_B], 109065986 [ACTR3], 109089286 [ACTR3], 109091132 [ACTR3], zgc:101810, 109070818 [ACTR2], 109074348 [ACTR2], 109105997 [ACTR2], 122137799 [ACTR2], 122138528 [ARPC2]).
- arpc5la group activates actb1 group (actb1, actb2, 109051881 [ACTB_G1], 109056718 [ACTB_G1]).
- wnt4b group (wnt4b, wnt4, dennd11, wnt2, wnt3, wnt3a, wnt6a, wnt7bb, wnt7ba, wnt7ab, wnt8b, wnt8a, wnt11, wnt11f2, 109075781 [WNT16], 109075798 [WNT16], 109051933 [WNT4], 109104865 [WNT4], 109065063 [WNT1], 122141993 [WNT1], 109065732 [WNT2], 109065740 [WNT2], 109092192 [WNT2], 109092200 [WNT2], 109099470 [WNT3], 109105896 [WNT3], 109047807 [WNT5], 109066228 [WNT5], 109055522 [WNT6], 109095710 [WNT6], 109065273 [WNT7], 109067666 [WNT7], 109083114 [WNT7], 109083447 [WNT7], 109095408 [WNT7], 109055436 [WNT8], 109055449 [WNT8], 109100807 [WNT8], 109102701 [WNT8], 109065057 [WNT10], 109081250 [WNT10], 109095934 [WNT10], 109097086 [WNT10], 109055467 [WNT11], 109063213 [WNT9], 109099065 [WNT9], 109099171 [WNT9], 109102319 [WNT9]) activates the complex of lrp6 group (lrp6, 109050602 [LRP5_6], 109078130 [LRP5_6], 109110474 [LRP5_6]) + fzd9a group (fzd9a, fzd9b, fzd8b, fzd3b, fzd7a, fzd7b, fzd4, fzd6, 109088617 [FZD9_10], 109095321 [FZD9_10], 109095327 [FZD9_10], 109109122 [FZD9_10], 109111831 [FZD2], 109111845 [FZD2], 109049033 [FZD5_8], 109049037 [FZD5_8], 109096016 [FZD5_8], 109096666 [FZD5_8], 122135318 [FZD5_8], 109047169 [FZD3], 109053087 [FZD3], 109085812 [FZD3], 109045773 [FZD1_7], 109089014 [FZD1_7], 109109104 [FZD1_7], 109045492 [FZD4], 109104176 [FZD4]).
- The complex of lrp6 group + fzd9a group activates dvl2 group (dvl2, 109060385 [DVL], 109061943 [DVL], 109065109 [DVL], 109073613 [DVL], 109079368 [DVL], 109082698 [DVL], 109094306 [DVL], 109098941 [DVL], 109101891 [DVL]).
- dvl2 group inhibits the complex of gsk3ba/gsk3bb/109096584 [GSK3B] + axin1 group (axin1, 109047174 [AXIN1], 109110185 [AXIN1], 109046444 [AXIN2], 109075479 [AXIN2]) + apc2 group (apc2, 109046023 [APC], 109091532 [APC], 109098805 [APC], 122138785 [APC]).
- zmp:0000000625 group (zmp:0000000625, cdh8, cdh12a, cdh15, cdh18, cdh23, 109097612 [CDH2], 109097614 [CDH2], 109064378 [CDH5], 109071581 [CDH5], 109054001 [CDH8], 109098819 [CDH12], 109107675 [CDH12], 109108993 [CDH13], 109109916 [CDH13], 109093500 [CDH15], 109070849 [CDH16], 109076050 [CDH17], 109106988 [CDH17], 109048505 [CDH23], 109050309 [CDH1], 109050310 [CDH1], 109057642 [CDH1], 109063557 [CDH1], 109084527 [CDH1], 109104773 [CDH1], 109109406 [CDH1]) dissociates from ctnnd2a group (ctnnd2a, 109093353 [CTNND1], 122135932 [CTNND1], 109055255 [CTNND2], 109077623 [CTNND2], 109099634 [CTNND2]) and ctnnb1 group (ctnnb1, 109046849 [CTNNB1], 109052384 [CTNNB1], 109082426 [CTNNB1]).
- ctnnd2a group inhibits rhoaa group (rhoaa, rhoac, rhoab, 109054274 [RHOA], 109059285 [RHOA], 109063278 [RHOA], 109069765 [RHOA], 109073368 [RHOA], 109082310 [RHOA], 109090675 [RHOA], 109092196 [RHOA], 109095610 [RHOA], 109098426 [RHOA]).
- rhoaa group activates rock2b group (rock2b, rock2a, 109104807 [ROCK1], 109110013 [ROCK1], 109044970 [ROCK2], 109059047 [ROCK2]).
- rock2b group indirectly activates chuk group (chuk, ikbkb, 109092137 [IKBKA], 109088214 [IKBKG], 109088584 [IKBKG]).
- chuk group activates nfkbiaa group (nfkbiaa, 109063614 [NFKBIA], 109063673 [NFKBIA], 109074726 [NFKBIA], 109078727 [NFKBIA], 109092435 [NFKBIA]) by phosphorylation.
- nfkbiaa group dissociates from the complex of nfkb1/109101949 [NFKB1] + 109082969 [RELA]/109093910 [RELA].
- ctnnb1 group indirectly activates ctnnb1 group.
- ctnnb1 group dissociates from ctnna1/ctnna2/109048794 [CTNNA].
- ctnnb1 group activates the complex of lef1 group (lef1, tcf7, tcf7l2, tcf7l1a, 109048020 [TCF7], 109056663 [TCF7L2], 109065562 [TCF7L1], 109069847 [TCF7L1], 109094448 [TCF7L1]) + crebbpa group (crebbpa, ep300a, 109061332 [EP300], 109061377 [EP300], 109076664 [EP300], 109082495 [EP300], 109088880 [EP300], 109088893 [EP300], 109093763 [EP300]).
- ctnna1/ctnna2/109048794 [CTNNA] inhibits chuk group.
- gsk3ba/gsk3bb/109096584 [GSK3B] inhibits ctnnb1 group by phosphorylation.
- pcdh2ac group (pcdh2ac, 109098989 [PCDHA], 109108067 [PCDHA], 122147560 [PCDHA]) inhibits ptk2ba group (ptk2ba, ptk2bb, 109069051 [PTK2B], 109103027 [PTK2B]) and ptk2aa/109092806 [PTK2]/109092941 [PTK2].
- ptk2ba group inhibits rac2 group (rac2, rac3b, 109053980 [RAC1], 109060494 [RAC1], 109078082 [RAC1], 109091836 [RAC1], 109105108 [RAC1], 109107281 [RAC2], 109045321 [RAC3], 109050003 [RAC3], 109099543 [RAC3]).
- ptk2ba group inhibits gsk3ba/gsk3bb/109096584 [GSK3B] by phosphorylation.
- rac2 group activates wasf1.
- axin1 group activates the complex of gsk3ba/gsk3bb/109096584 [GSK3B] + apc2 group + csnk1a1 group (csnk1a1, 109051725 [CSNK1A], 109060404 [CSNK1A], 109087943 [CSNK1A]).
- ppp1r1b inhibits ppp1cc group (ppp1cc, ppp1cab, 109055610 [PPP1C], 109055627 [PPP1C], 109060231 [PPP1C], 109061449 [PPP1C], 109066396 [PPP1C], 109068388 [PPP1C], 109084532 [PPP1C], 109101267 [PPP1C], 109108411 [PPP1C]).
- zmp:0000000625 group binds ctnnb1 group, 109048822 [JUP] and ctnnd2a group.
- zmp:0000000625 group activates 109046603 [EGFR] group (109046603 [EGFR], 109050338 [EGFR], 109079006 [EGFR], 109095046 [EGFR], 109066314 [ERBB2], 109102100 [ERBB2]), fgfr1b group (fgfr1b, fgfr1a, 109057908 [FGFR1], 109060897 [FGFR1], 109108459 [FGFR1]), 109065121 [MET]/109065147 [MET], flt4 group (flt4, kdr, 109102888 [FLT4], 109058092 [KDR]), 109059319 [IGF1R] group (109059319 [IGF1R], 109079742 [IGF1R], 109095255 [IGF1R], 109104460 [IGF1R], 109105001 [IGF1R]) and pdgfra group (pdgfra, 109112741 [PDGFRA], 109046273 [PDGFRB], 109046274 [PDGFRB]).
- ctnnd2a group activates arhgap35a group (arhgap35a, 109047035 [ARHGAP35], 109069500 [ARHGAP35], 109085194 [ARHGAP35], 109085211 [ARHGAP35]).
- arhgap35a group inhibits rhoaa group.
- 109048822 [JUP] binds ctnna1/ctnna2/109048794 [CTNNA].
- ctnna1/ctnna2/109048794 [CTNNA] binds ajuba group (ajuba, wtip, 109064678 [AJUBA], 109072518 [AJUBA], 109101031 [AJUBA], 109105249 [AJUBA]), actb1 group and tjp1a group (tjp1a, tjp1b, vclb, actn4, 109050046 [AF6], 109073005 [TJP1], 109112881 [TJP1], 109091936 [VCL], 109100653 [VCL], 109092183 [ACTN1_4], 109100417 [ACTN1_4], 109104020 [ACTN1_4]).
- ctnna1/ctnna2/109048794 [CTNNA] activates the complex of wwc1/109046189 [WWC1] + nf2b/nf2a.
- ajuba group indirectly activates the complex of tead1a group (tead1a, 109051313 [TEAD], 109070887 [TEAD], 109091683 [TEAD], 109099349 [TEAD]) + wwtr1/109073035 [YAP1]/109112134 [WWTR1].
- ajuba group inhibits the complex of lats1 group (lats1, lats2, 109059330 [LATS1_2], 109096341 [LATS1_2], 109113114 [LATS1_2]) + mob1a.
- The complex of lats1 group + mob1a inhibits the complex of tead1a group + wwtr1/109073035 [YAP1]/109112134 [WWTR1] by phosphorylation.
- tjp1a group binds actb1 group.
- ctnnb1 group binds ctnna1/ctnna2/109048794 [CTNNA].
- wwc1/109046189 [WWC1] activates the complex of lats1 group + mob1a.
- nf2b/nf2a activates the complex of 109059128 [SAV1]/109059146 [SAV1] + stk3/109100225 [STK3].
- The complex of 109059128 [SAV1]/109059146 [SAV1] + stk3/109100225 [STK3] activates lats1 group by phosphorylation.
- pcdh11 group (pcdh11, pcdh1a, pcdh1b, 109065936 [PCDHD1], 109088678 [PCDHD1], 109092801 [PCDHD1], 109096231 [PCDHD1], 109098639 [PCDHD1], 109098640 [PCDHD1], 109101427 [PCDHD1], 109101745 [PCDHD1]) inhibits ppp1cc group and ctnnb1 group.
- pcdh19/109083632 [PCDH12_17_18] indirectly activates the complex of gsk3ba/gsk3bb/109096584 [GSK3B] + apc2 group + csnk1a1 group.
- 109083632 [PCDH12_17_18] activates taok3a group (taok3a, taok2b, taok3b, 109081481 [TAO], 109096970 [TAO], 109096971 [TAO], 109098343 [TAO], 109108124 [TAO], 109110699 [TAO]).
- 109083632 [PCDH12_17_18] binds zmp:0000000625/109097612 [CDH2]/109097614 [CDH2].
- mapk14a group (mapk14a, mapk12a, 109059303 [P38], 109065580 [P38], 109065588 [P38], 109066900 [P38], 109067201 [P38], 109079207 [P38], 109079208 [P38], 109080616 [P38], 109084657 [P38], 109091771 [P38], 109098337 [P38], 109105694 [P38], 109109058 [P38]) activates the complex of zmp:0000000625/109097612 [CDH2]/109097614 [CDH2] + 109083632 [PCDH12_17_18] + taok3a group.
- 109046603 [EGFR] group indirectly activates rras group (rras, rras2, hrasb, 109058708 [RRAS2], 109061083 [RRAS2], 109066952 [MRAS], 109087650 [MRAS], 109096009 [MRAS], 109096718 [MRAS], 109047565 [HRAS], 109055369 [HRAS], 109062366 [HRAS], 109070813 [HRAS], 109048105 [KRAS], 109050773 [KRAS], 109059246 [KRAS], zgc:55558, 109084682 [NRAS], 109084683 [NRAS]).
- rras group activates raf1b/raf1a/109099958 [RAF1].
- raf1b/raf1a/109099958 [RAF1] activates map2k1 group (map2k1, map2k2a, 109092233 [MAP2K1], 109046735 [MAP2K2], 109056402 [MAP2K2], 109100030 [MAP2K2]) by phosphorylation.
- map2k1 group activates mapk1 group (mapk1, 109057220 [ERK], 109057388 [ERK], 109079273 [ERK], 109084529 [ERK]) by phosphorylation.
- 109083632 [PCDH12_17_18] binds the complex of wasf1 + abi2a/109089015 [ABI2] + brk1/109098613 [C3ORF10] + nckap1l/nckap1/109074361 [NCKAP1] + cyfip2/109091037 [CYFIP].
- The complex of wasf1 + abi2a/109089015 [ABI2] + brk1/109098613 [C3ORF10] + nckap1l/nckap1/109074361 [NCKAP1] + cyfip2/109091037 [CYFIP] activates arpc5la group.
- actb1 group indirectly activates zmp:0000000625/109097612 [CDH2]/109097614 [CDH2] and gabrr1 group (gabrr1, gabra5, gabrb3, gabrb2a, gabrd, gabrg1, gabrz, gabrb4, 109049622 [GABRR], 109050044 [GABRR], 109057162 [GABRR], 109057428 [GABRR], 109070041 [GABRR], 109078997 [GABRR], 109084330 [GABRR], 109087732 [GABRR], 109097661 [GABRR], 109046568 [GABRA], 109046569 [GABRA], 109046570 [GABRA], 109057513 [GABRA], 109069986 [GABRA], 109073778 [GABRA], 109074459 [GABRA], 109096045 [GABRA], 109096627 [GABRA], 109112056 [GABRA], 109045675 [GABRB], 109057533 [GABRB], 109065038 [GABRB], 109073781 [GABRB], 109086806 [GABRB], 109096287 [GABRB], 109100767 [GABRB], 109046927 [GABRG], 109059978 [GABRG], 109072193 [GABRG], 109089388 [GABRG], 109055450 [GABRP], 109060145 [GABRP], 109095052 [GABRP], 109102185 [GABRP], 109113657 [GABRP], 109107631 [GABRQ]).
- pcdh19/109083632 [PCDH12_17_18] binds gabrr1 group and the complex of wasf1 + abi2a/109089015 [ABI2] + brk1/109098613 [C3ORF10] + nckap1l/nckap1/109074361 [NCKAP1] + cyfip2/109091037 [CYFIP].
- 109091975 [ERBIN] inhibits shoc2/109047606 [SHOC2].
- shoc2/109047606 [SHOC2] activates rras group.
- 109046697 [PKP1]/109076538 [PKP1] inhibits the complex of ywhaqb group (ywhaqb, ywhabl, ywhaz, ywhag2, ywhah, 109055786 [YWHAB_Q_Z], 109065870 [YWHAB_Q_Z], 109066527 [YWHAB_Q_Z], 109071019 [YWHAB_Q_Z], 109105970 [YWHAB_Q_Z], 109105987 [YWHAB_Q_Z], 109107343 [YWHAB_Q_Z], 109108496 [YWHAB_Q_Z], 109112779 [YWHAB_Q_Z], 109093458 [YWHAE], 109103250 [YWHAE], 109103256 [YWHAE], 109109305 [YWHAE], 109067134 [YWHAG_H], 109075250 [YWHAG_H], 109079943 [YWHAG_H], 109097921 [YWHAG_H], 122145141 [YWHAG_H]) + wwtr1/109073035 [YAP1]/109112134 [WWTR1].
- pkp2/109075097 [PKP2] indirectly activates wwtr1/109073035 [YAP1]/109112134 [WWTR1].
- pcdh15a/pcdh15b binds cdh23/109048505 [CDH23].
- cdh23/109048505 [CDH23] binds ush1ga group (ush1ga, 109051210 [USH1C], 109051212 [USH1C], 109045922 [USH1G], 109111523 [USH1G], 122139298 [USH1G]).
- ush1ga group binds myo1hb group (myo1hb, myo1d, myo1b, myo1ea, myo1f, myo1g, myo7ab, 109052489 [MYO1], 109055616 [MYO1], 109056950 [MYO1], 109059309 [MYO1], 109079481 [MYO1], 109085365 [MYO1], 109085473 [MYO1], 109088484 [MYO1], 109088485 [MYO1], 109088801 [MYO1], 109092870 [MYO1], 109095844 [MYO1], 109098870 [MYO1], 109099251 [MYO1], 109104839 [MYO1], 109048362 [MYO7A], 109100295 [MYO7A]).
- cdh23/109048505 [CDH23] binds pcdh15a/pcdh15b.
- pcdh15a/pcdh15b binds the complex of lhfpl2a group (lhfpl2a, lhfpl6, lhfpl3, 109048216 [LHFPL], 109053751 [LHFPL], 109056570 [LHFPL], 109059898 [LHFPL], 109061480 [LHFPL], 109061813 [LHFPL], 109066477 [LHFPL], 109073547 [LHFPL], 109075312 [LHFPL], 109075534 [LHFPL], 109089384 [LHFPL], 109096851 [LHFPL], 109097093 [LHFPL], 109099788 [LHFPL], 109104946 [LHFPL], 122141256 [LHFPL], 122147660 [LHFPL]) + tmie/109108791 [TMIE] + tmc6a group (tmc6a, tmc5, tmc6b, tmc8, tmc2b, tmc1, tmc7, 109054569 [TMC], 109055131 [TMC], 109061513 [TMC], 109072674 [TMC], 109074809 [TMC], 109079722 [TMC], 109082595 [TMC], 109083272 [TMC], 109091948 [TMC], 122133947 [TMC]) + 109051110 [CIB2]/109105557 [CIB2].
- wnt4b group activates the complex of lrp6 group + fzd9a group.
- The complex of lrp6 group + fzd9a group indirectly activates ctnnb1 group.
- ctnnb1 group activates the complex of lef1 group + crebbpa group.
- dsg2.1 group (dsg2.1, dsg2l, 109051961 [DSG2], 109054716 [DSG2]) binds the complex of pkp2 group (pkp2, 109046697 [PKP1], 109076538 [PKP1], 109075097 [PKP2]) + wu:fi04e12/dspa/109109423 [DSP] + 109048822 [JUP].
- dsg2.1 group indirectly activates 109055469 [GJA1] group (109055469 [GJA1], 109064294 [GJA1], 109107920 [GJA1], 109113609 [GJA1], 109113611 [GJA1], 122149021 [GJA1]) and scn1ba group (scn1ba, scn1bb, scn2b, scn4ba, scn4bb, scn12aa, 109103267 [SCN3B], 109103918 [SCN3B], si:ch211-225p5.8, 109083909 [SCN1B], 109106059 [SCN1B], 109113737 [SCN1B], 122140859 [SCN1B], 109112817 [SCN2B], 109085232 [SCN4B], 109112818 [SCN4B]).
- The complex of pkp2 group + wu:fi04e12/dspa/109109423 [DSP] + 109048822 [JUP] binds krt18a.1 group (krt18a.1, desma, 109047303 [KRT1], 109061619 [KRT1], 109079177 [KRT1], 109106327 [KRT1], 109111339 [KRT1], 109111980 [KRT1], 109112079 [KRT1], 109112080 [KRT1], 109107670 [DES]).
- 109048822 [JUP] inhibits ctnnb1 group.
- dchs2/dchs1a/109103613 [DCHS1_2] binds 109053686 [FAT4].
- 109053686 [FAT4] binds 109091253 [AMOTL]/122145403 [AMOTL] and the complex of 109045585 [MPDZ] group (109045585 [MPDZ], 109046239 [MPDZ], 109054884 [MPDZ], si:dkey-92j12.5) + pals1b group (pals1b, 109048023 [MPP5], 109063364 [MPP5], 109110402 [MPP5]).
- celsr3 group (celsr3, celsr1a, celsr1b, 109063515 [CELSR3], 109095267 [CELSR3], 109046840 [CELSR2], 109050240 [CELSR2], 109065338 [CELSR2], 109077954 [CELSR2], 109056204 [CELSR1]) binds the complex of celsr3 group + vangl1 group (vangl1, 109049427 [VANGL], 109075745 [VANGL], 109096358 [VANGL], 109107711 [VANGL], 122134539 [VANGL]).
- fat1b binds abi2a group (abi2a, nckap1l, nckap1, cyfip2, brk1, wasf1, 109089015 [ABI2], 109074361 [NCKAP1], 109091037 [CYFIP], 109098613 [C3ORF10]) and enah/109080220 [ENAH].
- vangl1 group activates prickle2a group (prickle2a, prickle1a, prickle1b, prickle2b, 109051104 [PRICKLE], 109061020 [PRICKLE], 109067459 [PRICKLE], 109095000 [PRICKLE], 109098496 [PRICKLE]).
- wnt11 group (wnt11, wnt11f2, 109047807 [WNT5], 109066228 [WNT5], 109055467 [WNT11]) activates the complex of celsr3 group + fzd9a group.
- The complex of celsr3 group + fzd9a group activates the complex of dvl2 group + ankrd6b group (ankrd6b, 109054474 [ANKRD6], 109057169 [ANKRD6], 109082974 [ANKRD6]).
- The complex of dvl2 group + ankrd6b group activates daam1b group (daam1b, daam2, 109060370 [DAAM], 109069409 [DAAM], 109071939 [DAAM], 109098213 [DAAM]).
- The complex of dvl2 group + ankrd6b group indirectly activates rac2 group.
- daam1b group dissociates from rhoaa group.
- rhoaa group indirectly activates mapk10 group (mapk10, mapk8a, mapk9, 109078258 [JNK], 109084935 [JNK], 109096556 [JNK], 109099355 [JNK], 109101277 [JNK]).
- rac2 group indirectly activates mapk10 group.

Genes:
- 109065732: wingless-type MMTV integration site family, member 2 [K00182]
- 109065740: wingless-type MMTV integration site family, member 2 [K00182]
- 109092192: wingless-type MMTV integration site family, member 2 [K00182]
- 109092200: wingless-type MMTV integration site family, member 2 [K00182]
- dennd11 (109109973): protein Wnt-2 [K00182]
- wnt2 (109109975): protein Wnt-2 [K00182]
- 109099470: wingless-type MMTV integration site family, member 3 [K00312]
- wnt3 (109099765): proto-oncogene Wnt-3 [K00312]
- wnt3a (109102306): protein Wnt-3a [K00312]
- 109105896: wingless-type MMTV integration site family, member 3 [K00312]
- 109051933: wingless-type MMTV integration site family, member 4 [K00408]
- wnt4b (109072312): wingless-type MMTV integration site family, member 4b [K00408]
- wnt4 (109093292): protein Wnt-4a [K00408]
- 109104865: wingless-type MMTV integration site family, member 4 [K00408]
- 109047807: wingless-type MMTV integration site family, member 5 [K00444]
- 109066228: wingless-type MMTV integration site family, member 5 [K00444]
- wnt6a (109055483): protein Wnt-6 [K00445]
- 109055522: wingless-type MMTV integration site family, member 6 [K00445]
- 109095710: wingless-type MMTV integration site family, member 6 [K00445]
- wnt7bb (109051043): protein Wnt-7b [K00572]
- 109065273: wingless-type MMTV integration site family, member 7 [K00572]
- 109067666: wingless-type MMTV integration site family, member 7 [K00572]
- wnt7ba (109067888): protein Wnt-7b [K00572]
- 109083114: wingless-type MMTV integration site family, member 7 [K00572]
- 109083447: wingless-type MMTV integration site family, member 7 [K00572]
- 109095408: wingless-type MMTV integration site family, member 7 [K00572]
- wnt7ab (109096899): wingless-type MMTV integration site family, member 7 [K00572]
- 109055436: wingless-type MMTV integration site family, member 8 [K00714]
- 109055449: wingless-type MMTV integration site family, member 8 [K00714]
- wnt8b (109056100): protein Wnt-8b [K00714]
- 109100807: wingless-type MMTV integration site family, member 8 [K00714]
- 109102701: wingless-type MMTV integration site family, member 8 [K00714]
- wnt8a (109102702): protein Wnt-8a ORF1 [K00714]
- 109063213: wingless-type MMTV integration site family, member 9 [K01064]
- 109099065: wingless-type MMTV integration site family, member 9 [K01064]
- 109099171: wingless-type MMTV integration site family, member 9 [K01064]
- 109102319: wingless-type MMTV integration site family, member 9 [K01064]
- 109065057: wingless-type MMTV integration site family, member 10 [K01357]
- 109081250: wingless-type MMTV integration site family, member 10 [K01357]
- 109095934: wingless-type MMTV integration site family, member 10 [K01357]
- 109097086: wingless-type MMTV integration site family, member 10 [K01357]
- wnt11 (109047914): protein Wnt-11 [K01384]
- 109055467: wingless-type MMTV integration site family, member 11 [K01384]
- wnt11f2 (109072417): protein Wnt-11 [K01384]
- 109075781: wingless-type MMTV integration site family, member 16 [K01558]
- 109075798: wingless-type MMTV integration site family, member 16 [K01558]
- 109046023: adenomatous polyposis coli protein-like [K02085]
- apc2 (109087361): adenomatous polyposis coli protein 2 [K02085]
- 109091532: adenomatous polyposis coli protein-like [K02085]
- 109098805: LOW QUALITY PROTEIN: adenomatous polyposis coli protein 2-like [K02085]
- 122138785: adenomatous polyposis coli protein 2-like [K02085]
- 109046849: catenin beta 1 [K02105]
- 109052384: catenin beta 1 [K02105]
- ctnnb1 (109081477): catenin beta-1 isoform X1 [K02105]
- 109082426: catenin beta 1 [K02105]
- 109047174: LOW QUALITY PROTEIN: axin-1-like [K02157]
- axin1 (109096359): axin-1 isoform X1 [K02157]
- 109110185: axin-1-like [K02157]
- 109111831: frizzled-2-like [K02235]
- 109111845: frizzled-2-like [K02235]
- 109047169: frizzled-3-like isoform X1 [K02329]
- 109053087: LOW QUALITY PROTEIN: frizzled-3-like [K02329]
- fzd3b (109060088): frizzled-3b isoform X1 [K02329]
- 109085812: frizzled-3-like isoform X1 [K02329]
- dvl2 (109051749): segment polarity protein dishevelled [K02353]
- 109060385: segment polarity protein dishevelled [K02353]
- 109061943: segment polarity protein dishevelled [K02353]
- 109065109: segment polarity protein dishevelled [K02353]
- 109073613: segment polarity protein dishevelled [K02353]
- 109079368: segment polarity protein dishevelled [K02353]
- 109082698: segment polarity protein dishevelled [K02353]
- 109094306: segment polarity protein dishevelled [K02353]
- 109098941: segment polarity protein dishevelled [K02353]
- 109101891: segment polarity protein dishevelled [K02353]
- 109045492: uncharacterized protein LOC109045492 [K02354]
- 109104176: frizzled-4 [K02354]
- fzd4 (109104181): frizzled-4 [K02354]
- 109049033: LOW QUALITY PROTEIN: frizzled-8-like [K02375]
- 109049037: frizzled-8-like isoform X1 [K02375]
- 109096016: frizzled-5-like [K02375]
- 109096666: frizzled-5-like [K02375]
- fzd8b (109106951): frizzled-8b [K02375]
- 122135318: frizzled-8-like [K02375]
- fzd6 (122144548): frizzled-6 [K02376]
- 109045773: frizzled-1-like [K02432]
- fzd7a (109059076): frizzled-7-A [K02432]
- fzd7a (109065552): frizzled-7-A [K02432]
- fzd7b (109089013): frizzled-7b [K02432]
- 109089014: frizzled-7-A-like [K02432]
- 109109104: frizzled-1-like [K02432]
- 109101949: nuclear factor NF-kappa-B p105 subunit [K02580]
- nfkb1 (109101953): nuclear factor NF-kappa-B p105 subunit isoform X1 [K02580]
- 109048020: transcription factor 7 [K02620]
- tcf7 (109067898): transcription factor 7 [K02620]
- 109047565: GTPase HRas-like [K02833]
- 109055369: GTPase HRas [K02833]
- 109062366: GTPase HRas-like [K02833]
- hrasb (109062821): HRas proto-oncogene, GTPase b [K02833]
- 109070813: GTPase HRas [K02833]
- 109088617: frizzled-9 [K02842]
- fzd9a (109088628): frizzled-9 [K02842]
- 109095321: frizzled-10-B-like [K02842]
- 109095327: frizzled-10-B-like [K02842]
- 109109122: frizzled-9-like [K02842]
- fzd9b (109109124): frizzled-9b [K02842]
- 109050602: low-density lipoprotein receptor-related protein 5-like [K03068]
- lrp6 (109058803): low-density lipoprotein receptor-related protein 6 [K03068]
- 109078130: LOW QUALITY PROTEIN: low-density lipoprotein receptor-related protein 5-like [K03068]
- 109110474: LOW QUALITY PROTEIN: low-density lipoprotein receptor-related protein 6-like [K03068]
- gsk3ba (109054841): glycogen synthase kinase-3 beta isoform X1 [K03083; EC 2.7.11.26]
- 109096584: LOW QUALITY PROTEIN: glycogen synthase kinase-3 beta-like [K03083; EC 2.7.11.26]
- gsk3bb (109106343): glycogen synthase kinase 3 beta, genome duplicate b [K03083; EC 2.7.11.26]
- 109065063: wingless-type MMTV integration site family, member 1 [K03209]
- 122141993: wingless-type MMTV integration site family, member 1 [K03209]
- 109046603: epidermal growth factor receptor-like [K04361; EC 2.7.10.1]
- 109050338: LOW QUALITY PROTEIN: epidermal growth factor receptor-like [K04361; EC 2.7.10.1]
- 109079006: LOW QUALITY PROTEIN: epidermal growth factor receptor-like [K04361; EC 2.7.10.1]
- 109095046: LOW QUALITY PROTEIN: epidermal growth factor receptor-like [K04361; EC 2.7.10.1]
- fgfr1b (109055353): fibroblast growth factor receptor 1b isoform X1 [K04362; EC 2.7.10.1]
- 109057908: fibroblast growth factor receptor 1-A-like [K04362; EC 2.7.10.1]
- 109060897: fibroblast growth factor receptor 1-A-like [K04362; EC 2.7.10.1]
- fgfr1a (109097286): LOW QUALITY PROTEIN: fibroblast growth factor receptor 1-A-like [K04362; EC 2.7.10.1]
- 109108459: fibroblast growth factor receptor 1-A-like isoform X1 [K04362; EC 2.7.10.1]
- 109112741: LOW QUALITY PROTEIN: platelet-derived growth factor receptor alpha-like [K04363; EC 2.7.10.1]
- pdgfra (109113014): platelet-derived growth factor receptor alpha [K04363; EC 2.7.10.1]
- raf1b (109081018): RAF proto-oncogene serine/threonine-protein kinase isoform X1 [K04366; EC 2.7.11.1]
- raf1a (109086906): raf-1 proto-oncogene, serine/threonine kinase a isoform X1 [K04366; EC 2.7.11.1]
- 109099958: RAF proto-oncogene serine/threonine-protein kinase-like [K04366; EC 2.7.11.1]
- 109092233: dual specificity mitogen-activated protein kinase kinase 1 [K04368; EC 2.7.12.2]
- map2k1 (109092234): dual specificity mitogen-activated protein kinase kinase 1 [K04368; EC 2.7.12.2]
- map2k2a (109046734): dual specificity mitogen-activated protein kinase kinase 2 [K04369; EC 2.7.12.2]
- 109046735: dual specificity mitogen-activated protein kinase kinase 2-like [K04369; EC 2.7.12.2]
- 109056402: dual specificity mitogen-activated protein kinase kinase 2-like isoform X1 [K04369; EC 2.7.12.2]
- 109100030: dual specificity mitogen-activated protein kinase kinase 2-like [K04369; EC 2.7.12.2]
- 109057220: mitogen-activated protein kinase 1-like isoform X1 [K04371; EC 2.7.11.24]
- 109057388: mitogen-activated protein kinase 3-like [K04371; EC 2.7.11.24]
- 109079273: mitogen-activated protein kinase 1-like [K04371; EC 2.7.11.24]
- mapk1 (109082573): mitogen-activated protein kinase 1 [K04371; EC 2.7.11.24]
- 109084529: mitogen-activated protein kinase 1-like [K04371; EC 2.7.11.24]
- 109046444: axin-2 [K04385]
- 109075479: axin-2 [K04385]
- 109053980: ras-related C3 botulinum toxin substrate 1-like isoform X1 [K04392]
- 109060494: ras-related C3 botulinum toxin substrate 1-like [K04392]
- 109078082: ras-related C3 botulinum toxin substrate 1 [K04392]
- 109091836: ras-related C3 botulinum toxin substrate 1-like [K04392]
- 109105108: ras-related C3 botulinum toxin substrate 1-like [K04392]
- 109048662: cell division control protein 42 homolog isoform X1 [K04393]
- cdc42l2 (109049051): cell division control protein 42 homolog isoform X2 [K04393]
- 109051932: cell division control protein 42 homolog isoform X1 [K04393]
- cdc42 (109051935): cell division control protein 42 homolog isoform X1 [K04393]
- cdc42l (109104876): cell division cycle 42, like [K04393]
- 109104877: cell division control protein 42 homolog [K04393]
- 109105325: cell division control protein 42 homolog [K04393]
- stk3 (109091699): serine/threonine-protein kinase 3 [K04412]
- 109100225: serine/threonine-protein kinase 3-like [K04412]
- 109081481: serine/threonine-protein kinase TAO1-like [K04429; EC 2.7.11.1]
- 109096970: serine/threonine-protein kinase TAO3-like isoform X1 [K04429; EC 2.7.11.1]
- 109096971: serine/threonine-protein kinase TAO3-like [K04429; EC 2.7.11.1]
- 109098343: serine/threonine-protein kinase TAO1-like [K04429; EC 2.7.11.1]
- taok3a (109098772): serine/threonine-protein kinase TAO3 isoform X1 [K04429; EC 2.7.11.1]
- taok2b (109099095): serine/threonine-protein kinase TAO2 isoform X1 [K04429; EC 2.7.11.1]
- taok3b (109107183): serine/threonine-protein kinase TAO3 [K04429; EC 2.7.11.1]
- 109108124: LOW QUALITY PROTEIN: serine/threonine-protein kinase TAO3-like [K04429; EC 2.7.11.1]
- 109110699: serine/threonine-protein kinase TAO2-like [K04429; EC 2.7.11.1]
- 109078258: mitogen-activated protein kinase 9-like isoform X1 [K04440; EC 2.7.11.24]
- mapk10 (109079543): mitogen-activated protein kinase 10 isoform X1 [K04440; EC 2.7.11.24]
- 109084935: mitogen-activated protein kinase 8A isoform X1 [K04440; EC 2.7.11.24]
- mapk8a (109094263): mitogen-activated protein kinase 8B isoform X1 [K04440; EC 2.7.11.24]
- 109096556: mitogen-activated protein kinase 8-like isoform X1 [K04440; EC 2.7.11.24]
- 109099355: mitogen-activated protein kinase 8 isoform X1 [K04440; EC 2.7.11.24]
- 109101277: mitogen-activated protein kinase 10-like [K04440; EC 2.7.11.24]
- mapk9 (109110870): mitogen-activated protein kinase 9 isoform X1 [K04440; EC 2.7.11.24]
- 109059303: mitogen-activated protein kinase 14A-like [K04441; EC 2.7.11.24]
- 109065580: mitogen-activated protein kinase 12-like [K04441; EC 2.7.11.24]
- 109065588: mitogen-activated protein kinase 11-like isoform X1 [K04441; EC 2.7.11.24]
- 109066900: mitogen-activated protein kinase 14B isoform X1 [K04441; EC 2.7.11.24]
- 109067201: LOW QUALITY PROTEIN: mitogen-activated protein kinase 14A-like [K04441; EC 2.7.11.24]
- 109079207: mitogen-activated protein kinase 12-like isoform X1 [K04441; EC 2.7.11.24]
- 109079208: mitogen-activated protein kinase 11-like isoform X1 [K04441; EC 2.7.11.24]
- 109080616: LOW QUALITY PROTEIN: mitogen-activated protein kinase 13-like [K04441; EC 2.7.11.24]
- 109084657: mitogen-activated protein kinase 13-like [K04441; EC 2.7.11.24]
- 109091771: mitogen-activated protein kinase 14A-like [K04441; EC 2.7.11.24]
- mapk14a (109092454): LOW QUALITY PROTEIN: mitogen-activated protein kinase 14A [K04441; EC 2.7.11.24]
- 109098337: mitogen-activated protein kinase 14B-like [K04441; EC 2.7.11.24]
- 109105694: LOW QUALITY PROTEIN: mitogen-activated protein kinase 13-like [K04441; EC 2.7.11.24]
- 109109058: mitogen-activated protein kinase 12-like [K04441; EC 2.7.11.24]
- mapk12a (109109065): mitogen-activated protein kinase 12 [K04441; EC 2.7.11.24]
- 109092137: inhibitor of nuclear factor kappa-B kinase subunit alpha [K04467; EC 2.7.11.10]
- chuk (109100658): inhibitor of nuclear factor kappa-B kinase subunit alpha [K04467; EC 2.7.11.10]
- tcf7l1a (109061477): transcription factor 7-like 1-A [K04490]
- 109065562: transcription factor 7-like 1 [K04490]
- 109069847: transcription factor 7-like 1 [K04490]
- 109094448: transcription factor 7-like 1 [K04490]
- 109056663: transcription factor 7-like 2 [K04491]
- tcf7l2 (109100220): transcription factor 7-like 2 isoform X1 [K04491]
- lef1 (109094918): lymphoid enhancer-binding factor 1 isoform X1 [K04492]
- 109061332: LOW QUALITY PROTEIN: CREB-binding protein-like [K04498; EC 2.3.1.48]
- 109061377: LOW QUALITY PROTEIN: CREB-binding protein-like [K04498; EC 2.3.1.48]
- 109076664: LOW QUALITY PROTEIN: histone acetyltransferase p300-like [K04498; EC 2.3.1.48]
- 109082495: histone acetyltransferase p300-like isoform X1 [K04498; EC 2.3.1.48]
- 109088880: LOW QUALITY PROTEIN: CREB-binding protein-like [K04498; EC 2.3.1.48]
- 109088893: LOW QUALITY PROTEIN: CREB-binding protein-like [K04498; EC 2.3.1.48]
- crebbpa (109088895): CREB-binding protein isoform X1 [K04498; EC 2.3.1.48]
- 109093763: histone acetyltransferase p300-like isoform X1 [K04498; EC 2.3.1.48]
- ep300a (109100085): histone acetyltransferase p300 isoform X1 [K04498; EC 2.3.1.48]
- psen1 (109054586): presenilin-1 [K04505; EC 3.4.23.-]
- 109054589: presenilin-1-like [K04505; EC 3.4.23.-]
- 109049427: vang-like [K04510]
- 109075745: vang-like [K04510]
- vangl1 (109095739): vang-like protein 1 isoform X1 [K04510]
- 109096358: vang-like [K04510]
- 109107711: vang-like [K04510]
- 122134539: vang-like [K04510]
- 109051104: prickle [K04511]
- 109061020: prickle [K04511]
- prickle2a (109063138): prickle-like protein 2 isoform X1 [K04511]
- prickle1a (109064537): prickle-like protein 1a [K04511]
- prickle1b (109067205): prickle [K04511]
- 109067459: prickle [K04511]
- prickle2b (109084553): prickle-like protein 2b isoform X3 [K04511]
- 109095000: prickle [K04511]
- 109098496: prickle [K04511]
- daam1b (109058094): dishevelled associated activator of morphogenesis [K04512]
- 109060370: dishevelled associated activator of morphogenesis [K04512]
- 109069409: dishevelled associated activator of morphogenesis [K04512]
- daam2 (109070055): disheveled-associated activator of morphogenesis 2 [K04512]
- 109071939: dishevelled associated activator of morphogenesis [K04512]
- 109098213: dishevelled associated activator of morphogenesis [K04512]
- rhoaa (109045976): rho-related GTP-binding protein RhoA-A [K04513]
- 109054274: transforming protein RhoA isoform X1 [K04513]
- 109059285: rho-related GTP-binding protein RhoA-A-like [K04513]
- 109063278: rho-related GTP-binding protein RhoA-C [K04513]
- rhoac (109063284): rho-related GTP-binding protein RhoA-C [K04513]
- rhoab (109068145): rho-related GTP-binding protein RhoA-B [K04513]
- 109069765: rho-related GTP-binding protein RhoA-D [K04513]
